Organism: Erythranthe guttata

Inferred computationally, by protein orthology, from the curated rice pathway; names of forms and residue numbers follow that pathway's proteins.

Steps (the source gives no order):

Step 1. dihydrokaempferol + NADPH + H+ + O2 -> dihydroquercetin + NADP+ + H2O
Reaction: dihydrokaempferol + NADPH + H+ + O2 → dihydroquercetin + NADP+ + H2O
Takes place in: cytosol
Catalysed by: Homologues of flavonoid-3-hydroxylase (LOC_OS10G16974.1), flavonoid 3'-monooxygenase activity (EC 1.14.14.82)
Where:
  dihydroquercetin = (+)-taxifolin
  Homologues of flavonoid-3-hydroxylase (LOC_OS10G16974.1) = any of Migut.O00721.1, Migut.D01697.1

Step 2. eriodictyol+O2+alpha-ketoglutarate->dihydroquercetin+CO2+succinate
Reaction: eriodictyol + O2 + 2OG → dihydroquercetin + CO2 + SUCCA
Takes place in: cytosol
Catalysed by: Homologues of Flavanone-3-hydroxylase, putative (LOC_Os04g56700.1), flavanone 3-dioxygenase activity (EC 1.14.11.9)
Where:
  2OG = 2-oxoglutarate(2-)
  SUCCA = succinate(2-)
  Homologues of Flavanone-3-hydroxylase, putative (LOC_Os04g56700.1) = any of Migut.N03161.1, Migut.C00836.1

Participating genes (4): Migut.C00836.1, Migut.D01697.1, Migut.N03161.1, Migut.O00721.1

Name of the pathway: Leucopelargonidin and leucocyanidin biosynthesis
Plant Reactome R-MGU-1119415

Parent pathway: Secondary metabolism